Organism: Plautia stali symbiont, genome GCA_000180175.2 (Gammaproteobacteria); 7 of 8 orthologous groups of one pathway present.

- CysN, Sulfate adenylyltransferase large subunit (COG2895; EC 2.7.7.4): E05_45060 (BAN99272.1, 475 aa)
  sulfate + ATP + H(+) = adenosine 5'-phosphosulfate + diphosphate
- CysC, Adenylylsulfate kinase (COG0529; EC 2.7.1.25): E05_45070 (BAN99273.1, 201 aa)
  adenosine 5'-phosphosulfate + ATP = 3'-phosphoadenylyl sulfate + ADP + H(+)
- CysH, Phosphoadenylyl sulfate (PAPS) reductase (COG0175; EC 1.8.4.8): E05_45010 (BAN99267.1, 244 aa), E05_45050 (BAN99271.1, 302 aa)
  [thioredoxin]-disulfide + sulfite + adenosine 3',5'-bisphosphate + 2 H(+) = [thioredoxin]-dithiol + 3'-phosphoadenylyl sulfate
- CysJ, Sulfite reductase alpha subunit (flavoprotein) (COG0369; EC 1.8.1.2): E05_19730 (BAN96739.1, 584 aa), E05_44990 (BAN99265.1, 600 aa)
  hydrogen sulfide + 3 NADP(+) + 3 H2O = sulfite + 3 NADPH + 4 H(+)
- CysI, Sulfite reductase beta subunit (hemoprotein) (COG0155; EC 1.8.1.2): E05_45000 (BAN99266.1, 574 aa)
  hydrogen sulfide + 3 NADP(+) + 3 H2O = sulfite + 3 NADPH + 4 H(+)
- CysE, Serine acetyltransferase (COG1045; EC 2.3.1.30): E05_31710 (BAN97937.1, 273 aa)
  L-serine + acetyl-CoA = O-acetyl-L-serine + CoA
- CysK, Cysteine synthase (COG0031; EC 2.5.1.47): E05_25480 (BAN97314.1, 323 aa), E05_25550 (BAN97321.1, 241 aa), E05_25560 (BAN97322.1, 50 aa), E05_48630 (BAN99629.1, 77 aa), E05_48640 (BAN99630.1, 91 aa)
  O-acetyl-L-serine + hydrogen sulfide = L-cysteine + acetate
Not found in this genome: MET3 (COG2046)

Pathway or system: Cysteine biosynthesis.
